Cobalamine/B12 biosynthesis in Kozakia baliensis DSM 14400

Genome GCF_001787335.1 (Alphaproteobacteria); 20 of 24 orthologous groups present.

- CysG, Uroporphyrinogen-III C-methyltransferase (COG0007; EC 2.1.1.107): A0U89_RS01180 (WP_070401810.1, 465 aa)
  uroporphyrinogen III + 2 S-adenosyl-L-methionine = precorrin-2 + 2 S-adenosyl-L-homocysteine + H(+)
- CobF, Precorrin-2 methylase (COG2243; EC 2.1.1.130): A0U89_RS06100 (WP_070402495.1, 254 aa), A0U89_RS06130 (WP_070402501.1, 246 aa)
  precorrin-2 + S-adenosyl-L-methionine = precorrin-3A + S-adenosyl-L-homocysteine + H(+)
- CobJ, Precorrin-3B methylase (COG1010; EC 2.1.1.131): A0U89_RS06125 (WP_070402500.1, 244 aa)
  precorrin-3B + S-adenosyl-L-methionine = precorrin-4 + S-adenosyl-L-homocysteine + 3 H(+)
- CobM, Precorrin-4 methylase (COG2875; EC 2.1.1.133;EC 2.1.1.271): A0U89_RS06110 (WP_070402497.1, 261 aa)
  precorrin-4 + S-adenosyl-L-methionine = precorrin-5 + S-adenosyl-L-homocysteine; Co-precorrin-4 + S-adenosyl-L-methionine = Co-precorrin-5A + S-adenosyl-L-homocysteine + H(+)
- CobK, Precorrin-6x reductase (COG2099; EC 1.3.1.54): A0U89_RS06120 (WP_070402499.1, 249 aa)
  precorrin-6B + NADP(+) = precorrin-6A + NADPH + 2 H(+)
- CobL, Precorrin-6B methylase 1 (COG2241; EC 2.1.1.132): A0U89_RS06115 (WP_070402498.1, 394 aa)
  precorrin-6B + 2 S-adenosyl-L-methionine = precorrin-8X + 2 S-adenosyl-L-homocysteine + CO2 + 3 H(+)
- CobL, Precorrin-6B methylase 2 (COG2242; EC 2.1.1.132): A0U89_RS06115 (WP_070402498.1, 394 aa)
  precorrin-6B + 2 S-adenosyl-L-methionine = precorrin-8X + 2 S-adenosyl-L-homocysteine + CO2 + 3 H(+)
- CobH, Precorrin-8X methylmutase CbiC/CobH (COG2082; EC 5.4.99.61): A0U89_RS06135 (WP_070402502.1, 209 aa)
  precorrin-8X + 3 H(+) = hydrogenobyrinate
- CobB, Cobyrinic acid a,c-diamide synthase (COG1797; EC 6.3.5.9;EC6.3.5.11): A0U89_RS06105 (WP_070402496.1, 436 aa)
  hydrogenobyrinate + 2 L-glutamine + 2 ATP + 2 H2O = hydrogenobyrinate a,c-diamide + 2 L-glutamate + 2 ADP + 2 phosphate + 2 H(+); cob(II)yrinate + 2 L-glutamine + 2 ATP + 2 H2O = cob(II)yrinate a,c diamide + 2 L-glutamate + 2 ADP + 2 phosphate + 2 H(+)
- CobN, Cobalamin biosynthesis protein CobN, Mg-chelatase (COG1429; EC 6.6.1.2): A0U89_RS06145 (WP_070402504.1, 1080 aa)
  hydrogenobyrinate a,c-diamide + Co(2+) + ATP + H2O = cob(II)yrinate a,c diamide + ADP + phosphate + 5 H(+)
- CobT2, Cobalamin biosynthesis cobaltochelatase CobT subunit (COG4547; EC 6.6.1.2): A0U89_RS07715 (WP_070402738.1, 616 aa)
  hydrogenobyrinate a,c-diamide + Co(2+) + ATP + H2O = cob(II)yrinate a,c diamide + ADP + phosphate + 5 H(+)
- BtuR, ATP:corrinoid adenosyltransferase (COG2109; EC 2.5.1.17): A0U89_RS06090 (WP_029605858.1, 202 aa)
  (1) 2 cob(II)alamin + reduced [electron-transfer flavoprotein] + 2 ATP = 2 adenosylcob(III)alamin + 2 triphosphate + oxidized [electron-transfer flavoprotein] + 3 H(+). (2) 2 cob(II)yrinate a,c diamide + reduced [electron-transfer flavoprotein] + 2 ATP = 2 adenosylcob(III)yrinate a,c-diamide + 2 triphosphate + oxidized [electron-transfer flavoprotein] + 3 H(+)
- PduO, Cob(II)alamin adenosyltransferase (COG2096; EC 2.5.1.17): A0U89_RS08440 (WP_070402823.1, 180 aa)
  (1) 2 cob(II)alamin + reduced [electron-transfer flavoprotein] + 2 ATP = 2 adenosylcob(III)alamin + 2 triphosphate + oxidized [electron-transfer flavoprotein] + 3 H(+). (2) 2 cob(II)yrinate a,c diamide + reduced [electron-transfer flavoprotein] + 2 ATP = 2 adenosylcob(III)yrinate a,c-diamide + 2 triphosphate + oxidized [electron-transfer flavoprotein] + 3 H(+)
- CobQ, Cobyric acid synthase (COG1492; EC 6.3.5.10): A0U89_RS06160 (WP_070402506.1, 481 aa)
  adenosylcob(III)yrinate a,c-diamide + 4 L-glutamine + 4 ATP + 4 H2O = adenosylcob(III)yrate + 4 L-glutamate + 4 ADP + 4 phosphate + 4 H(+)
- CbiB, Cobalamin biosynthesis protein CobD/CbiB (COG1270; EC 6.3.1.10): A0U89_RS06170 (WP_070403668.1, 311 aa)
  (1) (R)-1-aminopropan-2-yl phosphate + adenosylcob(III)yrate + ATP = adenosylcob(III)inamide phosphate + ADP + phosphate + H(+). (2) (R)-1-aminopropan-2-ol + adenosylcob(III)yrate + ATP = adenosylcob(III)inamide + ADP + phosphate + H(+)
- CobY, GTP:adenosylcobinamide-phosphate guanylyltransferase (COG2266; EC 2.7.7.62): A0U89_RS08900 (WP_070402879.1, 250 aa)
  adenosylcob(III)inamide phosphate + GTP + H(+) = adenosylcob(III)inamide-GDP + diphosphate
- CobU, Adenosyl cobinamide kinase/adenosyl cobinamide phosphate guanylyltransferase (COG2087; EC 2.7.7.62;EC 2.7.1.156): A0U89_RS06085 (WP_070402494.1, 173 aa)
  adenosylcob(III)inamide phosphate + GTP + H(+) = adenosylcob(III)inamide-GDP + diphosphate; (1) adenosylcob(III)inamide + GTP = adenosylcob(III)inamide phosphate + GDP + H(+). (2) adenosylcob(III)inamide + ATP = adenosylcob(III)inamide phosphate + ADP + H(+)
- CobS, Cobalamin synthase CobS (adenosylcobinamide-GDP ribazoletransferase) (COG0368; EC 2.7.8.26): A0U89_RS06075 (WP_070402493.1, 255 aa)
  (1) alpha-ribazole + adenosylcob(III)inamide-GDP = adenosylcob(III)alamin + GMP + H(+). (2) alpha-ribazole 5'-phosphate + adenosylcob(III)inamide-GDP = adenosylcob(III)alamin 5'-phosphate + GMP + H(+)
- CbiG, Cobalt-precorrin 5A hydrolase (COG2073; EC 3.7.1.12): A0U89_RS01030 (WP_158513535.1, 138 aa)
  Co-precorrin-5A + H2O = Co-precorrin-5B + acetaldehyde + H(+)
- CobT, NaMN:DMB phosphoribosyltransferase (COG2038; EC 2.4.2.21): A0U89_RS06080 (WP_070403666.1, 338 aa)
  5,6-dimethylbenzimidazole + nicotinate beta-D-ribonucleotide = alpha-ribazole 5'-phosphate + nicotinate + H(+)
Not found in this genome: CbiK (COG4822), SirB (COG2138), CbiD (COG1903), CbiZ (COG1865)
